Lipoic acid metabolism - Hydrogenovibrio marinus
KEGG pathway hmar00785
Organism: Hydrogenovibrio marinus (Prokaryotes > Bacteria > other Gammaproteobacteria > Hydrogenovibrio)
Genes are placed on KEGG's reference pathway by orthology. The organism may not use every step.
Class: Metabolism > Metabolism of cofactors and vitamins

## Pyruvate oxidation, pyruvate => acetyl-CoA (module M00307, complete in this genome)
1. Pyruvate + Thiamin diphosphate => 2-(alpha-Hydroxyethyl)thiamine diphosphate. Pyruvate + Thiamin diphosphate <=> 2-(alpha-Hydroxyethyl)thiamine diphosphate + CO2 (R00014, EC 1.2.4.1). Catalysed by pyruvate dehydrogenase E1 component: aceE (HVMH_1392).
2. 2-(alpha-Hydroxyethyl)thiamine diphosphate + Enzyme N6-(lipoyl)lysine <=> [Dihydrolipoyllysine-residue acetyltransferase] S-acetyldihydrolipoyllysine + Thiamin diphosphate (R03270, EC 1.2.4.1). Catalysed by pyruvate dehydrogenase E1 component: aceE.
3. [Dihydrolipoyllysine-residue acetyltransferase] S-acetyldihydrolipoyllysine => Acetyl-CoA + Enzyme N6-(dihydrolipoyl)lysine. Acetyl-CoA + Enzyme N6-(dihydrolipoyl)lysine <=> CoA + [Dihydrolipoyllysine-residue acetyltransferase] S-acetyldihydrolipoyllysine (R02569, EC 2.3.1.12). Catalysed by pyruvate dehydrogenase E2 component (dihydrolipoyllysine-residue acetyltransferase): HVMH_1391.
  Alternative to steps 1-3: Pyruvate => Acetyl-CoA. Pyruvate + CoA + NAD+ <=> Acetyl-CoA + CO2 + NADH + H+ (R00209, EC 1.2.1.104). Catalysed by pyruvate dehydrogenase E1 component: aceE; dihydrolipoyl dehydrogenase: lpdA (HVMH_1390), HVMH_1613; pyruvate dehydrogenase E2 component (dihydrolipoyllysine-residue acetyltransferase): HVMH_1391.
4. Enzyme N6-(dihydrolipoyl)lysine <=> Enzyme N6-(lipoyl)lysine. Enzyme N6-(dihydrolipoyl)lysine + NAD+ <=> Enzyme N6-(lipoyl)lysine + NADH + H+ (R07618, EC 1.8.1.4). Catalysed by dihydrolipoyl dehydrogenase: lpdA, HVMH_1613.

## Lipoic acid biosynthesis, plants and bacteria, octanoyl-ACP => dihydrolipoyl-E2/H (module M00881, complete in this genome)
1. Octanoyl-[acp] => [Lipoyl-carrier protein E2]-N6-octanoyl-L-lysine. Octanoyl-[acp] + Lipoyl-carrier protein E2 <=> [Lipoyl-carrier protein E2]-N6-octanoyl-L-lysine + Acyl-carrier protein (R12427, EC 2.3.1.181). Catalysed by lipoyl(octanoyl) transferase: lipB (HVMH_1856).
2. [Lipoyl-carrier protein E2]-N6-octanoyl-L-lysine => Enzyme N6-(dihydrolipoyl)lysine. [Lipoyl-carrier protein E2]-N6-octanoyl-L-lysine + [Fe-S] cluster scaffold protein carrying a [4Fe-4S]2+ cluster + 2 S-Adenosyl-L-methionine + 2 Reduced [2Fe-2S] ferredoxin + 8 H+ <=> Enzyme N6-(dihydrolipoyl)lysine + [Fe-S] cluster scaffold protein + 2 Hydrogen sulfide + 4 Fe2+ + 2 L-Methionine + 2 5'-Deoxyadenosine + 2 Oxidized [2Fe-2S] ferredoxin (R12423, EC 2.8.1.8). Catalysed by lipoyl synthase: lipA (HVMH_1857).
3. From the substrate of step 1: Octanoyl-[acp] => [Glycine cleavage system H]-N6-octanoyl-L-lysine. Octanoyl-[acp] + Glycine cleavage system H <=> [Glycine cleavage system H]-N6-octanoyl-L-lysine + Acyl-carrier protein (R12428, EC 2.3.1.181). Catalysed by lipoyl(octanoyl) transferase: lipB.
4. [Glycine cleavage system H]-N6-octanoyl-L-lysine => Dihydrolipoylprotein. [Glycine cleavage system H]-N6-octanoyl-L-lysine + [Fe-S] cluster scaffold protein carrying a [4Fe-4S]2+ cluster + 2 S-Adenosyl-L-methionine + 2 Reduced [2Fe-2S] ferredoxin + 8 H+ <=> Dihydrolipoylprotein + [Fe-S] cluster scaffold protein + 2 Hydrogen sulfide + 4 Fe2+ + 2 L-Methionine + 2 5'-Deoxyadenosine + 2 Oxidized [2Fe-2S] ferredoxin (R12424, EC 2.8.1.8). Catalysed by lipoyl synthase: lipA.

## Glycine cleavage system (module M00621, complete in this genome)
1. Glycine + Lipoylprotein <=> [Protein]-S8-aminomethyldihydrolipoyllysine + CO2 (R03425, EC 1.4.4.2). Catalysed by glycine cleavage system P protein (glycine dehydrogenase): gcvP (HVMH_0872).
2. [Protein]-S8-aminomethyldihydrolipoyllysine + Tetrahydrofolate <=> Dihydrolipoylprotein + 5,10-Methylenetetrahydrofolate + Ammonia (R04125, EC 2.1.2.10). Catalysed by glycine cleavage system T protein (aminomethyltransferase): gcvT (HVMH_0870).
3. Dihydrolipoylprotein <=> Lipoylprotein. Dihydrolipoylprotein + NAD+ <=> Lipoylprotein + NADH + H+ (R03815, EC 1.8.1.4). Catalysed by dihydrolipoyl dehydrogenase: lpdA, HVMH_1613.
4. From the substrate of step 2: Glycine + Tetrahydrofolate => Ammonia + 5,10-Methylenetetrahydrofolate. Glycine + Tetrahydrofolate + NAD+ <=> 5,10-Methylenetetrahydrofolate + Ammonia + CO2 + NADH + H+ (R01221, EC 1.4.1.27). Catalysed by glycine cleavage system P protein (glycine dehydrogenase): gcvP; dihydrolipoyl dehydrogenase: lpdA, HVMH_1613; glycine cleavage system T protein (aminomethyltransferase): gcvT; glycine cleavage system H protein: gcvH_1 (HVMH_0410), gcvH_2 (HVMH_0871).

## Modules complete in this genome
  Glycine cleavage system (M00621)
  Pyruvate oxidation, pyruvate => acetyl-CoA (M00307)
  Lipoic acid biosynthesis, plants and bacteria, octanoyl-ACP => dihydrolipoyl-E2/H (M00881)
